Organism: Prunus persica
Source: PpersicaCyc enzyme list, placed on PMN pathways by enzyme name (computationally predicted pathway/genome database)

Reaction steps:
1. a 2,3,4-saturated fatty acid + coenzyme A + ATP => a 2,3,4-saturated fatty acyl CoA + diphosphate + AMP (EC 6.2.1)
   no enzyme is linked to this step in the database
2. a 2,3,4-saturated fatty acyl CoA + dioxygen => a (2E)-2-enoyl-CoA + hydrogen peroxide (EC 1.3.3.6)
   enzyme: acyl-CoA oxidase, encoded by Prupe.5G065100, Prupe.6G279200, Prupe.6G181800, Prupe.7G067100, Prupe.3G127000
3. a (2E)-2-enoyl-CoA + H2O <=> a 2,3,4-saturated (3S)-3-hydroxyacyl-CoA (EC 4.2.1.17)
   enzyme: enoyl-CoA hydratase, encoded by Prupe.2G207800, Prupe.2G207400, Prupe.7G233700, Prupe.1G133000
4. a 2,3,4-saturated (3S)-3-hydroxyacyl-CoA + NAD+ <=> a 2,3,4-saturated 3-oxoacyl-CoA + NADH + H+ (EC 1.1.1.35)
   enzyme: 3-hydroxyacyl-CoA dehydrogenase, encoded by Prupe.4G177500, Prupe.7G233700, Prupe.1G133000
5. a 2,3,4-saturated 3-oxoacyl-CoA + coenzyme A => a 2,3,4-saturated fatty acyl CoA + acetyl-CoA (EC 2.3.1.16)
   enzyme: Acetyl-CoA C-acyltransferase, encoded by Prupe.1G003300, Prupe.1G567000, Prupe.8G206400

Genes (13): Prupe.5G065100, Prupe.6G279200, Prupe.6G181800, Prupe.7G067100, Prupe.3G127000, Prupe.2G207800, Prupe.2G207400, Prupe.7G233700, Prupe.1G133000, Prupe.4G177500, Prupe.1G003300, Prupe.1G567000, Prupe.8G206400

Pathway name: fatty acid β-oxidation II (peroxisome)

Identifier: PWY-5136
Synonyms: fatty acid β-oxidation II (plants)
Pathway class: Fatty Acid Degradation
Part of: superpathway of glyoxylate cycle and fatty acid degradation
Linked pathways: a (2E)-2-enoyl-CoA -> fatty acid β-oxidation III (unsaturated, odd number); a 2,3,4-saturated (3S)-3-hydroxyacyl-CoA -> unsaturated, even numbered fatty acid β-oxidation
Evidence in the reference record: computational

Summary (from the reference record of this pathway):
The major site for fatty acid β-oxidation in animal cells is the mitochondrion. In plant cells, on the other side, the major sites are the peroxisome and glyoxysome (a specialized peroxisome found only in germinating seeds). The mitochondrion is also active, but is most likely reponsible only for degradation of branched-chain fatty acids. Another major difference lies in the structure of the enzymes. In animal mitochondria each enzyme of β-oxidation is a separate soluble protein. In contrast, plant peroxisomes and glyoxysomes contain multifunctional proteins (MFP) that catalyze multiple steps of the pathway. The main biochemical difference between the animal and bacterial β-oxidation pathway (see fatty acid β-oxidation I (generic)) and the plant peroxisomal counterpart lies in the first step, which converts an acyl-CoA to a (2E)-2-enoyl-CoA. In bacteria or animal mitochondria, this reaction is catalyzed by acyl-CoA dehydrogenase. The electrons removed by the oxidation pass through the respiratory chain to oxygen, generating water as the final product. In plant peroxisomes, this reaction is catalyzed by short-chain acyl-CoA oxidase. The electrons pass directly to oxygen and produce hydrogen peroxide, which is immediately cleaved by peroxisomal catalases. It is still debated whether fatty acids are activated to acyl-CoAs prior or after their transportation into peroxisomes. Two peroxisomal acyl-CoA synthetases have been recently identified and characterized from Arabidopsis thaliana [PMID 12366803]. Both enzymes are able to activate the full spectrum of fatty acids naturally found in the seed, and both genes are strongly induced during seed germination. These observations suggest that the two peroxisomal enzymes are involved in the fatty acid β-oxidation pathway.
